Peptidoglycan biosynthesis in Mesobacillus selenatarsenatis SF-1

Class: Cell wall biogenesis. Proteins placed by automatic annotation (unreviewed entries).

Member: D-alanine--D-alanine ligase (EC 6.3.2.4). Genes: ddl (SAMD00020551_3544, A0A0A8X8Q8)
  2 D-alanine + ATP = D-alanyl-D-alanine + ADP + phosphate + H(+) [RHEA:11224]
Member: UDP-N-acetylmuramate dehydrogenase (EC 1.3.1.98). Genes: murB (SAMD00020551_2397, A0A0A8X4P8)
  UDP-N-acetyl-alpha-D-muramate + NADP(+) = UDP-N-acetyl-3-O-(1-carboxyvinyl)-alpha-D-glucosamine + NADPH + H(+) [RHEA:12248]
Member: glutamate racemase (EC 5.1.1.3). Genes: murI (SAMD00020551_0243, A0A0A8WWX5)
  L-glutamate = D-glutamate [RHEA:12813]
Member: UDP-N-acetylmuramoyl-L-alanine--D-glutamate ligase (EC 6.3.2.9). Genes: murD (SAMD00020551_4203, A0A0A8XCZ9)
  UDP-N-acetyl-alpha-D-muramoyl-L-alanine + D-glutamate + ATP = UDP-N-acetyl-alpha-D-muramoyl-L-alanyl-D-glutamate + ADP + phosphate + H(+) [RHEA:16429]
Member: UDP-N-acetylglucosamine 1-carboxyvinyltransferase (EC 2.5.1.7). Genes: murA (SAMD00020551_0800, A0A0A8WY70), murA (SAMD00020551_0846, A0A0A8X3I8)
  phosphoenolpyruvate + UDP-N-acetyl-alpha-D-glucosamine = UDP-N-acetyl-3-O-(1-carboxyvinyl)-alpha-D-glucosamine + phosphate [RHEA:18681]
Member: UDP-N-acetylmuramate--L-alanine ligase (EC 6.3.2.8). Genes: murC (SAMD00020551_0898, A0A0A8WYM7)
  UDP-N-acetyl-alpha-D-muramate + L-alanine + ATP = UDP-N-acetyl-alpha-D-muramoyl-L-alanine + ADP + phosphate + H(+) [RHEA:23372]
Member: UDP-N-acetylmuramoyl-L-alanyl-D-glutamate--2,6-diaminopimelate ligase (EC 6.3.2.13). Genes: murE (SAMD00020551_4200, A0A0A8X7Y7)
  UDP-N-acetyl-alpha-D-muramoyl-L-alanyl-D-glutamate + meso-2,6-diaminopimelate + ATP = UDP-N-acetyl-alpha-D-muramoyl-L-alanyl-gamma-D-glutamyl-meso-2,6-diaminopimelate + ADP + phosphate + H(+) [RHEA:23676]
Member: UDP-N-acetylmuramoyl-tripeptide--D-alanyl-D-alanine ligase (EC 6.3.2.10). Genes: murF (SAMD00020551_3545, A0A0A8X665)
  D-alanyl-D-alanine + UDP-N-acetyl-alpha-D-muramoyl-L-alanyl-gamma-D-glutamyl-meso-2,6-diaminopimelate + ATP = UDP-N-acetyl-alpha-D-muramoyl-L-alanyl-gamma-D-glutamyl-meso-2,6-diaminopimeloyl-D-alanyl-D-alanine + ADP + phosphate + H(+) [RHEA:28374]
Member: phospho-N-acetylmuramoyl-pentapeptide-transferase (EC 2.7.8.13). Genes: mraY (SAMD00020551_4202, A0A0A8X7V6)
  UDP-N-acetyl-alpha-D-muramoyl-L-alanyl-gamma-D-glutamyl-meso-2,6-diaminopimeloyl-D-alanyl-D-alanine + di-trans,octa-cis-undecaprenyl phosphate = di-trans,octa-cis-undecaprenyl diphospho-N-acetyl-alpha-D-muramoyl-L-alanyl-D-glutamyl-meso-2,6-diaminopimeloyl-D-alanyl-D-alanine + UMP [RHEA:28386]
Member: undecaprenyldiphospho-muramoylpentapeptide beta-N-acetylglucosaminyltransferase (EC 2.4.1.227). Genes: murG (SAMD00020551_2398, A0A0A8X2N7)
  di-trans,octa-cis-undecaprenyl diphospho-N-acetyl-alpha-D-muramoyl-L-alanyl-D-glutamyl-meso-2,6-diaminopimeloyl-D-alanyl-D-alanine + UDP-N-acetyl-alpha-D-glucosamine = di-trans,octa-cis-undecaprenyl diphospho-[N-acetyl-alpha-D-glucosaminyl-(1->4)]-N-acetyl-alpha-D-muramoyl-L-alanyl-D-glutamyl-meso-2,6-diaminopimeloyl-D-alanyl-D-alanine + UDP + H(+) [RHEA:31227]
Other members. Genes: murE (SAMD00020551_1253, A0A0A8WZF7), SAMD00020551_0794 (A0A0A8X081), SAMD00020551_0530 (A0A0A8X092), SAMD00020551_1819 (A0A0A8X153), SAMD00020551_1960 (A0A0A8X1K6), SAMD00020551_1591 (A0A0A8X361), SAMD00020551_1823 (A0A0A8X3R6), SAMD00020551_2051 (A0A0A8X3W7), SAMD00020551_1922 (A0A0A8X6L5), SAMD00020551_4195 (A0A0A8X7Y2), SAMD00020551_4296 (A0A0A8X867), SAMD00020551_4199 (A0A0A8XAG2), SAMD00020551_4487 (A0A0A8XAJ5)
